Organism: candidate division MSBL1 archaeon SCGC-AAA259I09. Proteins placed by automatic annotation (unreviewed entries).

Member: purine-nucleoside phosphorylase (EC 2.4.2.1). Genes: AKJ37_00460 (A0A133UVR4)
  a purine D-ribonucleoside + phosphate = a purine nucleobase + alpha-D-ribose 1-phosphate [RHEA:19805]

Pathway: purine nucleoside salvage (purine metabolism) in candidate division MSBL1 archaeon SCGC-AAA259I09.
